Serine biosynthesis in Paralysiella testudinis 26B

Genome GCF_016894345.1 (Betaproteobacteria); 3 of 4 orthologous groups present.

- SerC, Phosphoserine aminotransferase (COG1932; EC 2.6.1.52): JQU52_RS08960 (WP_230338166.1, 368 aa)
  (1) O-phospho-L-serine + 2-oxoglutarate = 3-phosphooxypyruvate + L-glutamate. (2) 4-(phosphooxy)-L-threonine + 2-oxoglutarate = (R)-3-hydroxy-2-oxo-4-phosphooxybutanoate + L-glutamate
- SerB, Phosphoserine phosphatase (COG0560; EC 3.1.3.3): JQU52_RS12150 (WP_230338742.1, 221 aa), JQU52_RS14240 (WP_230339106.1, 282 aa)
  (1) O-phospho-L-serine + H2O = L-serine + phosphate. (2) O-phospho-D-serine + H2O = D-serine + phosphate
- GlyA, Glycine/serine hydroxymethyltransferase (COG0112; EC 2.1.2.1): JQU52_RS06930 (WP_230340385.1, 416 aa)
  (6R)-5,10-methylene-5,6,7,8-tetrahydrofolate + glycine + H2O = (6S)-5,6,7,8-tetrahydrofolate + L-serine
Not found in this genome: SerA (COG0111)
